A KEGG organism pathway
Organism: Drepanopeziza brunnea (Eukaryotes > Fungi > Ascomycetes > Leotiomycetes)
Genes are placed on KEGG's reference pathway by orthology. The organism may not use every step.

[Reactions]
- Globotriaosylceramide => Lactosylceramide. H2O + Globotriaosylceramide <=> D-Galactose + Lactosylceramide (R05961, EC 3.2.1.22). Catalysed by alpha-galactosidase: MBM_03164, MBM_03746, MBM_05577.
- Globoside => Globotriaosylceramide. H2O + Globoside <=> N-Acetyl-D-galactosamine + Globotriaosylceramide (R05963, EC 3.2.1.52). Catalysed by hexosaminidase: MBM_04741, MBM_09279.

Name of this pathway: Glycosphingolipid biosynthesis - globo and isoglobo series - Drepanopeziza brunnea
KEGG pathway mbe00603
Class: Metabolism > Glycan biosynthesis and metabolism
